# Coenzyme metabolism > tetrapyrrol biosynthesis > heme biosynthesis and modification > phytochromobilin synthase

Organism: Cardamine hirsuta
Source: MapMan bin assignment (PLAZA 5.0)

Genes assigned to this bin (1):
- CARHR083510

Identifier: 7.12.5.3
Parent bin: Coenzyme metabolism > tetrapyrrol biosynthesis > heme biosynthesis and modification
